Organism: Tamlana carrageenivorans UJ94, genome GCF_002893765.1 (Bacteroidota); 7 of 12 orthologous groups of one pathway present.

- ribA, GTP cyclohydrolase II (COG0807; EC 3.5.4.25): C1A40_RS17155 (WP_241910446.1, 388 aa)
- RibD1, Diaminohydroxyphosphoribosylaminopyrimidine deaminase (COG0117; EC 3.5.4.26): C1A40_RS18030 (WP_102997089.1, 334 aa)
- RibD2, 5-amino-6-(5-phosphoribosylamino)uracil reductase (COG1985; EC 1.1.1.193): C1A40_RS18030 (WP_102997089.1, 334 aa)
- RibB, 3,4-dihydroxy-2-butanone 4-phosphate synthase (COG0108; EC 4.1.99.12): C1A40_RS17155 (WP_241910446.1, 388 aa)
- RibE, 6,7-dimethyl-8-ribityllumazine synthase (COG0054; EC 2.5.1.78): C1A40_RS03385 (WP_102994676.1, 161 aa)
- RibC, Riboflavin synthase (COG0307; EC 2.5.1.9): C1A40_RS06345 (WP_102995163.1, 197 aa)
- RibF1, FAD synthase (COG0196; EC 2.7.7.2): C1A40_RS04685 (WP_102994882.1, 312 aa)
Not found in this genome: gch3 (COG2429), ArfB (COG1402), RibCA (COG1731), RifK (COG1339), RibL (COG0615)

Pathway or system: Riboflavin/FAD biosynthesis.
